Organism: Struthio camelus australis. Proteins placed by automatic annotation (unreviewed entries).

Sub-pathway: selenocysteinyl-tRNA(Sec) from L-seryl-tRNA(Sec) (archaeal/eukaryal route)
Step 2 of 2: O-phospho-L-seryl-tRNA(Sec):L-selenocysteinyl-tRNA synthase (EC 2.9.1.2). Genes: N308_07659 (A0A093HFE0)
  O-phospho-L-seryl-tRNA(Sec) + selenophosphate + H2O = L-selenocysteinyl-tRNA(Sec) + 2 phosphate [RHEA:25041]

Pathway: selenocysteinyl-tRNA(Sec) biosynthesis (aminoacyl-trna biosynthesis) in Struthio camelus australis.
